# Phenazine biosynthesis - Lysobacter antibioticus ATCC 29479
KEGG pathway laq00405
Organism: Lysobacter antibioticus ATCC 29479 (Prokaryotes > Bacteria > other Gammaproteobacteria > Lysobacter)
Projected from a reference pathway through KEGG orthologs, so not all of it need apply to this organism.
Class: Metabolism > Biosynthesis of other secondary metabolites

[Pyocyanine biosynthesis, chorismate => pyocyanine (module M00835, partly present)]
Step 1: Chorismate => 2-Amino-2-deoxyisochorismate. 2-Amino-2-deoxyisochorismate + L-Glutamate <=> Chorismate + L-Glutamine (R08956, EC 2.6.1.86). Catalysed by 2-amino-4-deoxychorismate synthase: phzE (GLA29479_2366).
Step 2: 2-Amino-2-deoxyisochorismate => (5S,6S)-6-Amino-5-hydroxycyclohexa-1,3-diene-1-carboxylate. 2-Amino-2-deoxyisochorismate + H2O <=> (5S,6S)-6-Amino-5-hydroxycyclohexa-1,3-diene-1-carboxylate + Pyruvate (R11463, EC 3.3.2.15). Catalysed by trans-2,3-dihydro-3-hydroxyanthranilic acid synthase: phzD1 (GLA29479_2367).
Step 3: (5S,6S)-6-Amino-5-hydroxycyclohexa-1,3-diene-1-carboxylate <=> (1R,6S)-6-Amino-5-oxocyclohex-2-ene-1-carboxylate (R09707, EC 5.3.3.17). Catalysed by trans-2,3-dihydro-3-hydroxyanthranilate isomerase: phzF (GLA29479_2363).
Step 4: (1R,6S)-6-Amino-5-oxocyclohex-2-ene-1-carboxylate => (1R,5aS,6R)-4a-Hydroxy-1,4,4a,5,5a,6,9,10a-octahydrophenazine-1,6-dicarboxylate. 2 (1R,6S)-6-Amino-5-oxocyclohex-2-ene-1-carboxylate <=> (1R,5aS,6R)-4a-Hydroxy-1,4,4a,5,5a,6,9,10a-octahydrophenazine-1,6-dicarboxylate + H2O (R11568). Catalysed by phenazine biosynthesis protein: phzB2 (GLA29479_2362).
Step 5: (1R,5aS,6R)-4a-Hydroxy-1,4,4a,5,5a,6,9,10a-octahydrophenazine-1,6-dicarboxylate => (1R,6R)-1,4,5,5a,6,9-Hexahydrophenazine-1,6-dicarboxylate. (1R,5aS,6R)-4a-Hydroxy-1,4,4a,5,5a,6,9,10a-octahydrophenazine-1,6-dicarboxylate <=> (1R,6R)-1,4,5,5a,6,9-Hexahydrophenazine-1,6-dicarboxylate + H2O (R11569). Catalysed by phenazine biosynthesis protein: phzB2.
Step 6: (1R,6R)-1,4,5,5a,6,9-Hexahydrophenazine-1,6-dicarboxylate => (1R,10aS)-1,4,10,10a-Tetrahydrophenazine-1-carboxylate. (1R,6R)-1,4,5,5a,6,9-Hexahydrophenazine-1,6-dicarboxylate + Oxygen <=> (1R,10aS)-1,4,10,10a-Tetrahydrophenazine-1-carboxylate + Hydrogen peroxide + CO2 (R11570). Non-enzymatic.
Step 7: (1R,10aS)-1,4,10,10a-Tetrahydrophenazine-1-carboxylate => (10aS)-10,10a-Dihydrophenazine-1-carboxylate. (1R,10aS)-1,4,10,10a-Tetrahydrophenazine-1-carboxylate + Oxygen <=> (10aS)-10,10a-Dihydrophenazine-1-carboxylate + Hydrogen peroxide (R11491, EC 1.10.3.16). Catalysed by dihydrophenazinedicarboxylate synthase: phzG (GLA29479_2364).
Step 8: (10aS)-10,10a-Dihydrophenazine-1-carboxylate <=> 5,10-Dihydrophenazine-1-carboxylate (R11576). Non-enzymatic.
Step 9: 5,10-Dihydrophenazine-1-carboxylate => Phenazine-1-carboxylate. 5,10-Dihydrophenazine-1-carboxylate + Oxygen <=> Phenazine-1-carboxylate + Hydrogen peroxide (R11577). Non-enzymatic.
Step 10: Phenazine-1-carboxylate => 5-Methylphenazine-1-carboxylate. Reaction R11533. No gene is listed for this step.
Step 11: 5-Methylphenazine-1-carboxylate => Pyocyanine. 5-Methylphenazine-1-carboxylate + NADH + Oxygen <=> Pyocyanine + NAD+ + CO2 + H2O (R11346, EC 1.14.13.218). Catalysed by 5-methylphenazine-1-carboxylate 1-monooxygenase: phzS (GLA29479_2375).

[Further reactions]
Chorismate => Anthranilate. Chorismate + L-Glutamine <=> Anthranilate + Pyruvate + L-Glutamate (R00986, EC 4.1.3.27). Catalysed by anthranilate synthase component I: trpE (GLA29479_2115); anthranilate synthase component II: trpG (GLA29479_2107).
(1R,6R)-1,4,5,5a,6,9-Hexahydrophenazine-1,6-dicarboxylate => (1R,10aS)-1,4,10,10a-Tetrahydrophenazine-1,6-dicarboxylate. (1R,6R)-1,4,5,5a,6,9-Hexahydrophenazine-1,6-dicarboxylate + Oxygen <=> (1R,10aS)-1,4,10,10a-Tetrahydrophenazine-1,6-dicarboxylate + Hydrogen peroxide (R11489, EC 1.10.3.16). Catalysed by dihydrophenazinedicarboxylate synthase: phzG.
(1R,10aS)-1,4,10,10a-Tetrahydrophenazine-1,6-dicarboxylate => (5aS)-5,5a-Dihydrophenazine-1,6-dicarboxylate. (1R,10aS)-1,4,10,10a-Tetrahydrophenazine-1,6-dicarboxylate + Oxygen <=> (5aS)-5,5a-Dihydrophenazine-1,6-dicarboxylate + Hydrogen peroxide (R11490, EC 1.10.3.16). Catalysed by dihydrophenazinedicarboxylate synthase: phzG.
(1R)-1,4,5,10-Tetrahydrophenazine-1-carboxylate => 5,10-Dihydrophenazine-1-carboxylate. (1R)-1,4,5,10-Tetrahydrophenazine-1-carboxylate + Oxygen <=> 5,10-Dihydrophenazine-1-carboxylate + Hydrogen peroxide (R11492, EC 1.10.3.16). Catalysed by dihydrophenazinedicarboxylate synthase: phzG.
Phenazine-1-carboxylate => 1-Hydroxyphenazine. Phenazine-1-carboxylate + NADH + Oxygen + H+ <=> 1-Hydroxyphenazine + NAD+ + CO2 + H2O (R11578, EC 1.14.13.218). Catalysed by 5-methylphenazine-1-carboxylate 1-monooxygenase: phzS.
